# Viral life cycle - HIV-1 - Mycobacterium branderi
KEGG pathway mbrd03250
Organism: Mycobacterium branderi (Prokaryotes > Bacteria > Actinomycetota > Mycobacterium)
Projected from a reference pathway through KEGG orthologs, so not all of it need apply to this organism.
Class: Genetic Information Processing > Information processing in viruses

## Genes
  ppiA (MBRA_16270): putative peptidyl-prolyl cis-trans isomerase A [K03767; EC 5.2.1.8]
